Organism: Lineolata rhizophorae. Proteins placed by automatic annotation (unreviewed entries).

Member: thymidylate synthase (EC 2.1.1.45). Genes: BDY21DRAFT_387194 (A0A6A6NU40)
  dUMP + (6R)-5,10-methylene-5,6,7,8-tetrahydrofolate = 7,8-dihydrofolate + dTMP [RHEA:12104]

Pathway: dTTP biosynthesis (pyrimidine metabolism) in Lineolata rhizophorae.
